Tryptophan metabolism in Streptomyces parvulus
Subsystem of KBase model GCF_001660045.1, a genome-scale metabolic model of Streptomyces parvulus. It holds 6 reactions and 11 genes.
The model file names no subsystems; reactions are grouped by the subsystem or pathway that their identifiers have in BiGG, VMH, KEGG or MetaCyc, so a group may be only a fragment of its pathway.

1. 3-Hydroxy-L-kynurenine hydrolase, EC 3.7.1.3
   H2O + 3-Hydroxy-L-kynurenine → L-Alanine + H+ + 3-Hydroxyanthranilate  (cytosol)
   Genes: kynU [Spa2297_RS17605] and Spa2297_RS02660
   KEGG R02668

2. L-Tryptophan decarboxy-lyase, EC 4.1.1.105, 4.1.1.28
   L-Tryptophan + H+ → CO2 + Tryptamine  (cytosol)
   Genes: Spa2297_RS02925
   KEGG R00685

3. L-tryptophan indole-lyase (deaminating; pyruvate-forming), EC 4.1.99.1
   H2O + L-Tryptophan → NH3 + Pyruvate + indol  (cytosol)
   Genes: Spa2297_RS01400
   KEGG R00673

4. 3-(indol-3-yl)pyruvate carboxy-lyase [(2-indol-3-yl)acetaldehyde-forming], EC 4.1.1.43, 4.1.1.74
   H+ + Indolepyruvate → CO2 + Indoleacetaldehyde  (cytosol)
   Genes: Spa2297_RS02925
   KEGG R01974

5. Indole-3-acetamide amidohydrolase, EC 3.5.1.4
   H2O + Indole-3-acetamide → NH3 + Indoleacetate  (cytosol)
   Genes: Spa2297_RS16920 and Spa2297_RS17305 and Spa2297_RS26765 and Spa2297_RS05490 and Spa2297_RS26750
   KEGG R03096

6. L-tryptophan:oxygen 2,3-oxidoreductase (decyclizing), EC 1.13.11.11, 1.13.11.52
   O2 + L-Tryptophan → N-Formylkynurenine  (cytosol)
   Genes: Spa2297_RS02665 and Spa2297_RS17600
   KEGG R00678